Pathway: Cysteine and methionine metabolism - Papilio polytes (common Mormon)
KEGG pathway ppot00270
Organism: Papilio polytes (common Mormon) (Eukaryotes > Animals > Insects > Lepidoptera)
Genes are placed on KEGG's reference pathway by orthology. The organism may not use every step.
Class: Metabolism > Amino acid metabolism

Cysteine and methionine are sulfur-containing amino acids. Cysteine is synthesized from serine through different pathways in different organism groups. In bacteria and plants, cysteine is converted from serine (via acetylserine) by transfer of hydrogen sulfide. In animals, methionine-derived homocysteine is used as sulfur source and its condensation product with serine (cystathionine) is converted to cysteine. Cysteine is metabolized to pyruvate in multiple routes. Methionine is an essential amino acid, which animals cannot synthesize. In bacteria and plants, methionine is synthesized from aspartate. S-Adenosylmethionine (SAM), synthesized from methionine and ATP, is a methyl group donor in many important transfer reactions including DNA methylation for regulation of gene expression. SAM may also be used to regenerate methionine in the methionine salvage pathway.

[Methionine degradation (module M00035, complete in this genome)]
1) L-Methionine => S-Adenosyl-L-methionine. Orthophosphate + Diphosphate + S-Adenosyl-L-methionine <=> ATP + L-Methionine + H2O (R00177, EC 2.5.1.6). Catalysed by S-adenosylmethionine synthetase: Sam-S (106103466).
2) S-Adenosyl-L-methionine => S-Adenosyl-L-homocysteine. S-Adenosyl-L-methionine + DNA cytosine <=> S-Adenosyl-L-homocysteine + 5-Methylcytosine in DNA (R04858, EC 2.1.1.37). Catalysed by DNA (cytosine-5)-methyltransferase 1: Dnmt1 (106107594).
3) S-Adenosyl-L-homocysteine => L-Homocysteine. S-Adenosyl-L-homocysteine + H2O <=> Adenosine + L-Homocysteine (R00192, EC 3.13.2.1). Catalysed by adenosylhomocysteinase: Ahcy (106099627), AhcyL1 (106101918).
4) L-Serine + L-Homocysteine => L-Cystathionine. L-Serine + L-Homocysteine <=> L-Cystathionine + H2O (R01290, EC 4.2.1.22). Catalysed by cystathionine beta-synthase: 106101132.

[Methionine salvage pathway (module M00034, partly present)]
1) L-Methionine => S-Adenosyl-L-methionine. Reaction R00177 (Sam-S), as in step 1 of module M00035.
2) S-Adenosyl-L-methionine => S-Adenosylmethioninamine. S-Adenosyl-L-methionine + H+ <=> S-Adenosylmethioninamine + CO2 (R00178, EC 4.1.1.50). Catalysed by S-adenosylmethionine decarboxylase: SamDC (106105277).
3) S-Adenosylmethioninamine => 5'-Methylthioadenosine. S-Adenosylmethioninamine + Putrescine <=> 5'-Methylthioadenosine + Spermidine (R01920, EC 2.5.1.16). Catalysed by spermidine synthase: SpdS (106106483).
4) 5'-Methylthioadenosine => 5-Methylthio-D-ribose. Reaction R01401. No gene is listed for this step.
5) 5-Methylthio-D-ribose => S-Methyl-5-thio-D-ribose 1-phosphate. Reaction R04143. No gene is listed for this step.
- Alternative to steps 4-5: 5'-Methylthioadenosine => S-Methyl-5-thio-D-ribose 1-phosphate. 5'-Methylthioadenosine + Orthophosphate <=> Adenine + S-Methyl-5-thio-D-ribose 1-phosphate (R01402, EC 2.4.2.28). Catalysed by 5'-methylthioadenosine phosphorylase: 106110577.
6) S-Methyl-5-thio-D-ribose 1-phosphate <=> S-Methyl-5-thio-D-ribulose 1-phosphate (R04420, EC 5.3.1.23). Catalysed by methylthioribose-1-phosphate isomerase: 106103647.
7) S-Methyl-5-thio-D-ribulose 1-phosphate => 2,3-Diketo-5-methylthiopentyl-1-phosphate. S-Methyl-5-thio-D-ribulose 1-phosphate <=> 2,3-Diketo-5-methylthiopentyl-1-phosphate + H2O (R07392, EC 4.2.1.109). Catalysed by methylthioribulose-1-phosphate dehydratase: 106105681.
8) 2,3-Diketo-5-methylthiopentyl-1-phosphate => 2-Hydroxy-3-keto-5-methylthiopentenyl-1-phosphate. Reaction R07393. No gene is listed for this step.
9) 2-Hydroxy-3-keto-5-methylthiopentenyl-1-phosphate => 1,2-Dihydroxy-5-(methylthio)pent-1-en-3-one. Reaction R07394. No gene is listed for this step.
10) 1,2-Dihydroxy-5-(methylthio)pent-1-en-3-one => 4-Methylthio-2-oxobutanoic acid. 1,2-Dihydroxy-5-(methylthio)pent-1-en-3-one + Oxygen <=> 4-Methylthio-2-oxobutanoic acid + Formate (R07364, EC 1.13.11.54). Catalysed by 1,2-dihydroxy-3-keto-5-methylthiopentene dioxygenase: Adi1 (106099201), 106099265.
11) 4-Methylthio-2-oxobutanoic acid => L-Methionine. 4-Methylthio-2-oxobutanoic acid + L-Glutamate <=> L-Methionine + 2-Oxoglutarate (R07396, EC 2.6.1.5). Catalysed by tyrosine aminotransferase: Tat (106099849).

[Further reactions]
- L-Cystathionine => L-Homocysteine. L-Cystathionine + H2O <=> L-Homocysteine + Ammonia + Pyruvate (R01286, EC 4.4.1.13). Catalysed by kynurenine---oxoglutarate transaminase / cysteine-S-conjugate beta-lyase / glutamine---phenylpyruvate transaminase: Kyat (106108041).
- L-Cystathionine <=> L-Cysteine. L-Cystathionine + H2O <=> L-Cysteine + Ammonia + 2-Oxobutanoate (R01001, EC 4.4.1.1). Catalysed by cystathionine gamma-lyase: Cth (106100726).
- O-Acetyl-L-serine + Hydrogen sulfide => L-Cysteine. O-Acetyl-L-serine + Hydrogen sulfide <=> L-Cysteine + Acetate (R00897, EC 2.5.1.47). Catalysed by cysteine synthase: 106104579, 106104687.
- S-Adenosyl-L-methionine => S-Adenosyl-L-homocysteine. S-Adenosyl-L-methionine + Glycine <=> S-Adenosyl-L-homocysteine + Sarcosine (R00367, EC 2.1.1.20). Catalysed by glycine N-methyltransferase: 106105794.
- S-Adenosylmethioninamine => 5'-Methylthioadenosine. S-Adenosylmethioninamine + Spermidine <=> 5'-Methylthioadenosine + Spermine (R02869, EC 2.5.1.22). Catalysed by spermine synthase: Sms (106102126).
- 1,2-Dihydroxy-5-(methylthio)pent-1-en-3-one => 3-(Methylthio)propanoate. 1,2-Dihydroxy-5-(methylthio)pent-1-en-3-one + Oxygen <=> 3-(Methylthio)propanoate + Formate + CO (R07363, EC 1.13.11.53). Catalysed by 1,2-dihydroxy-3-keto-5-methylthiopentene dioxygenase: Adi1, 106099265.
- L-Homocysteine => L-Methionine. S-Methyl-L-methionine + L-Homocysteine <=> 2 L-Methionine (R11063, EC 2.1.1.10). Catalysed by homocysteine S-methyltransferase: 106099883.
- 2-Oxobutanoate <=> (S)-2-Aminobutanoate. (S)-2-Aminobutanoate + 2-Oxoglutarate <=> 2-Oxobutanoate + L-Glutamate (R10991, EC 2.6.1.42). Catalysed by branched-chain amino acid aminotransferase: Bcat (106103390).
- (S)-2-Aminobutanoate => gamma-L-Glutamyl-L-2-aminobutyrate. ATP + L-Glutamate + (S)-2-Aminobutanoate <=> ADP + Orthophosphate + gamma-L-Glutamyl-L-2-aminobutyrate (R10993, EC 6.3.2.2). Catalysed by glutamate---cysteine ligase catalytic subunit: Gclc (106111158); glutamate---cysteine ligase regulatory subunit: Gclm (106111942).
- gamma-L-Glutamyl-L-2-aminobutyrate => Ophthalmate. ATP + gamma-L-Glutamyl-L-2-aminobutyrate + Glycine <=> ADP + Orthophosphate + Ophthalmate (R10994, EC 6.3.2.3). Catalysed by glutathione synthase: 106102890.
- 2-Oxobutanoate <=> (S)-2-Aminobutanoate. L-Alanine + 2-Oxobutanoate <=> Pyruvate + (S)-2-Aminobutanoate (R10992, EC 2.6.1.44). Catalysed by alanine-glyoxylate transaminase / (R)-3-amino-2-methylpropionate-pyruvate transaminase: 106101731, 106101732.
- L-Cysteine <=> Pyruvate. L-Cysteine + H2O <=> Hydrogen sulfide + Pyruvate + Ammonia (R00782, EC 4.4.1.1, 4.4.1.13). Catalysed by kynurenine---oxoglutarate transaminase / cysteine-S-conjugate beta-lyase / glutamine---phenylpyruvate transaminase: Kyat; cystathionine gamma-lyase: Cth.
- L-Cysteine => 3-Sulfino-L-alanine. L-Cysteine + Oxygen <=> 3-Sulfino-L-alanine (R00893, EC 1.13.11.20). Catalysed by cysteine dioxygenase: 106101407.
- 3-Sulfino-L-alanine => 3-Sulfinylpyruvate. 3-Sulfino-L-alanine + 2-Oxoglutarate <=> 3-Sulfinylpyruvate + L-Glutamate (R02619, EC 2.6.1.1). Catalysed by aspartate aminotransferase, cytoplasmic: 106109929; aspartate aminotransferase, mitochondrial: Got2 (106099656).
- L-Cysteine <=> Mercaptopyruvate. L-Cysteine + 2-Oxoglutarate <=> Mercaptopyruvate + Glutamate (R00896, EC 2.6.1.1). Catalysed by aspartate aminotransferase, cytoplasmic: 106109929; aspartate aminotransferase, mitochondrial: Got2.
- L-Cysteate <=> 3-Sulfopyruvate. L-Cysteate + 2-Oxoglutarate <=> 3-Sulfopyruvate + L-Glutamate (R02433, EC 2.6.1.1). Catalysed by aspartate aminotransferase, cytoplasmic: 106109929; aspartate aminotransferase, mitochondrial: Got2.
- L-Cystine => Thiocysteine. L-Cystine + H2O <=> Pyruvate + Ammonia + Thiocysteine (R02408, EC 4.4.1.1, 4.4.1.13). Catalysed by kynurenine---oxoglutarate transaminase / cysteine-S-conjugate beta-lyase / glutamine---phenylpyruvate transaminase: Kyat; cystathionine gamma-lyase: Cth.
- O-Phospho-L-serine <=> 3-Phosphonooxypyruvate. O-Phospho-L-serine + 2-Oxoglutarate <=> 3-Phosphonooxypyruvate + L-Glutamate (R04173, EC 2.6.1.52). Catalysed by phosphoserine aminotransferase: Psat1 (106103608).
- 3-Phosphonooxypyruvate <=> 3-Phospho-D-glycerate. 3-Phospho-D-glycerate + NAD+ <=> 3-Phosphonooxypyruvate + NADH + H+ (R01513, EC 1.1.1.95). Catalysed by D-3-phosphoglycerate dehydrogenase / 2-oxoglutarate reductase: 106104450, 106108998, 106109020.
- O-Phospho-L-serine => L-Cysteine. O-Phospho-L-serine + Hydrogen sulfide <=> L-Cysteine + Orthophosphate (R07274, EC 2.5.1.47). Catalysed by cysteine synthase: 106104579, 106104687.
- (2R)-3-Sulfolactate <=> 3-Sulfopyruvate. (2R)-3-Sulfolactate + NAD+ <=> 3-Sulfopyruvate + NADH + H+ (R07136, EC 1.1.1.37). Catalysed by malate dehydrogenase: Mdh1 (106101978); malate dehydrogenase: 106100535, 106100536, 106106396, 106107703, Mdh2 (106109855), 106110888.

[Compounds on the reference map, across all species]
S-Adenosyl-L-methionine; S-Adenosyl-L-homocysteine; Pyruvate; L-Alanine; L-Aspartate; Glutathione; Sulfate; L-Serine; L-Methionine; Sulfite; L-Cysteine; 2-Oxobutanoate; L-Homocysteine; 5'-Methylthioadenosine; 3-Phospho-D-glycerate; L-Homoserine; Hydrogen sulfide; Methanethiol; L-Aspartate 4-semialdehyde; L-Cystine; L-Cysteate; 3-Sulfino-L-alanine; D-Cysteine; Mercaptopyruvate; O-Acetyl-L-serine; O-Phospho-L-serine; O-Acetyl-L-homoserine; O-Succinyl-L-homoserine; S-Adenosylmethioninamine; 4-Methylthio-2-oxobutanoic acid; 1-Aminocyclopropane-1-carboxylate; L-Homocystine; Thiocysteine; Dehydroalanine; L-Cystathionine; (S)-2-Aminobutanoate; L-Methionine S-oxide; 4-Phospho-L-aspartate; 5-Methylthio-D-ribose; N-Formylmethionine; 3-Phosphonooxypyruvate; S-Inosyl-L-homocysteine; S-Ribosyl-L-homocysteine; S-Methyl-5-thio-D-ribose 1-phosphate; S-Methyl-5-thio-D-ribulose 1-phosphate; Nicotianamine; Aminoacyl-L-methionine; S-Glutathionyl-L-cysteine; 3-Sulfinylpyruvate; 3-Sulfopyruvate; 3-Mercaptolactate; S-Sulfo-L-cysteine; Ethylene; 3-(Methylthio)propanoate; Sulfur dioxide; 1-Deoxy-D-xylulose 5-phosphate; HSO3-; (S)-3-Sulfolactate; (2R)-3-Sulfolactate; 1,2-Dihydroxy-5-(methylthio)pent-1-en-3-one; 2,3-Diketo-5-methylthiopentyl-1-phosphate; 2-Hydroxy-3-keto-5-methylthiopentenyl-1-phosphate; N-Acyl-L-homoserine lactone; 5'-S-Methyl-5'-thioinosine; gamma-L-Glutamyl-L-2-aminobutyrate; Ophthalmate; S-Methyl-1-thio-D-xylulose 5-phosphate

[Modules complete in this genome]
- Methionine degradation (M00035)
- Cysteine biosynthesis, homocysteine + serine => cysteine (M00338)

[Related pathways]
- Glycolysis / Gluconeogenesis; Alanine, aspartate and glutamate metabolism; Glycine, serine and threonine metabolism; Valine, leucine and isoleucine biosynthesis; Taurine and hypotaurine metabolism; Glutathione metabolism; Pyruvate metabolism; Propanoate metabolism; Pantothenate and CoA biosynthesis; Terpenoid backbone biosynthesis; Sulfur metabolism
